Pyridoxine 5'-phosphate biosynthesis in Paracoccus sphaerophysae

Class: Cofactor biosynthesis. Proteins placed by automatic annotation (unreviewed entries).

Sub-pathway: pyridoxine 5'-phosphate from D-erythrose 4-phosphate
Step 4 of 5: 4-hydroxythreonine-4-phosphate dehydrogenase (EC 1.1.1.262). Genes: pdxA (IC63_03885, A0A099FD99)
  4-(phosphooxy)-L-threonine + NAD(+) = 3-amino-2-oxopropyl phosphate + CO2 + NADH [RHEA:32275]
Step 5 of 5: pyridoxine 5'-phosphate synthase (EC 2.6.99.2). Genes: pdxJ (IC63_04970, A0A099FCV4)
  3-amino-2-oxopropyl phosphate + 1-deoxy-D-xylulose 5-phosphate = pyridoxine 5'-phosphate + phosphate + 2 H2O + H(+) [RHEA:15265]
